Proline biosynthesis in Paroceanicella profunda D4M1

Genome GCF_005887635.2 (Alphaproteobacteria); 4 of 4 orthologous groups present.

- ProB, Glutamate 5-kinase (COG0263; EC 2.7.2.11): FDP22_RS14705 (WP_138578300.1, 366 aa)
  L-glutamate + ATP = L-glutamyl 5-phosphate + ADP
- ProA, Gamma-glutamyl phosphate reductase (COG0014; EC 1.2.1.41): FDP22_RS14700 (WP_138578215.1, 417 aa)
  L-glutamate 5-semialdehyde + phosphate + NADP(+) = L-glutamyl 5-phosphate + NADPH + H(+)
- ProC, Pyrroline-5-carboxylate reductase (COG0345; EC 1.5.1.2): FDP22_RS06155 (WP_138577912.1, 272 aa)
  (1) L-proline + NAD(+) = (S)-1-pyrroline-5-carboxylate + NADH + 2 H(+). (2) L-proline + NADP(+) = (S)-1-pyrroline-5-carboxylate + NADPH + 2 H(+)
- OCDMu, Ornithine cyclodeaminase (COG2423; EC 4.3.1.12): FDP22_RS13630 (WP_138574457.1, 310 aa)
  L-ornithine = L-proline + NH4(+)
